Organism: Brumimicrobium glaciale. Proteins placed by automatic annotation (unreviewed entries).

Sub-pathway: L-glutamate from L-proline
Step 2 of 2: L-glutamate gamma-semialdehyde dehydrogenase (EC 1.2.1.88). Genes: pruA (ERX46_03670, A0A4Q4KSQ3)
  L-glutamate 5-semialdehyde + NAD(+) + H2O = L-glutamate + NADH + 2 H(+) [RHEA:30235]

Pathway: L-proline degradation into L-glutamate (amino-acid degradation) in Brumimicrobium glaciale.
